Glycerophospholipid metabolism in uncultured Gardnerella sp.
Subsystem of 293424.6 (emmamglass/bacterialvaginosis_interactions), a genome-scale metabolic model of uncultured Gardnerella sp.. It holds 7 reactions and 6 genes.
The model file names no subsystems; reactions are grouped by the subsystem or pathway that their identifiers have in BiGG, VMH, KEGG or MetaCyc, so a group may be only a fragment of its pathway.
Gene identifiers with a prefix, such as gva:HMPREF0424_0805, appear to be sequence matches in KEGG and can belong to other species.

reaction | equation | compartment | EC | gene rule | PMID
rxn06043_c: CTP:phosphatidate cytidyltransferase | 1,2-diacyl-sn-glycerol 3-phosphate + CTP <=> PPi + CDP-diacylglycerol | cytosol | 2.7.7.41 | gva:HMPREF0424_0805 | -
rxn06045_c: CDPdiacylglycerol:sn-glycerol-3-phosphate 3-phosphatidyltransferase | Glycerol-3-phosphate + CDP-diacylglycerol <=> CMP + Phosphatidylglycerophosphate + H+ | cytosol | 2.7.8.5 | gvg:HMPREF0421_20870 or gva:HMPREF0424_0840 | -
rxn06081_c: Cdp-Diacylglycerol:Phosphatidylglycerol 3-Phosphatidyltransferase | CDP-diacylglycerol + Phosphatidylglycerol <=> Cardiolipin + CMP + H+ | cytosol | 2.7.8.- | gvg:HMPREF0421_20814 | -
rxn06090_c: Phsophatidyl-L-serine carboxy-lyase | ps_BS + H+ <=> Phosphatidylethanolamine + CO2 | cytosol | 4.1.1.65 | tts:Ththe16_1193 | -
rxn37873_c: 1.1.1.8-RXN | NAD + Glycerol-3-phosphate <=> NADH + H+ + Glycerone-phosphate | cytosol | 1.1.1.8, 1.1.1.94 | gva:HMPREF0424_1234 | -
rxn31786_c: Glycerol-3-Phosphate Dehydrogenase (Nad(P)+)-(Nadp) | NADP + Glycerol-3-phosphate <=> NADPH + H+ + Glycerone-phosphate | cytosol | 1.1.1.94 | gva:HMPREF0424_1234 | -
rxn00621_c: CTP:sn-glycerol-3-phosphate cytidylyltransferase | CTP + Glycerol-3-phosphate <=> PPi + CDPglycerol | cytosol | 2.7.7.39 | - | -

Genes: gvg:HMPREF0421_20870, gva:HMPREF0424_0840, gvg:HMPREF0421_20814, gva:HMPREF0424_0805, tts:Ththe16_1193, gva:HMPREF0424_1234